L-glutamate biosynthesis via GLT pathway in Rhodotorula toruloides NP11

Class: Amino-acid biosynthesis. Proteins placed by automatic annotation (unreviewed entries).

Sub-pathway: L-glutamate from 2-oxoglutarate and L-glutamine (NAD(+) route)
Step 1 of 1: glutamate synthase (NADH) (EC 1.4.1.14). Genes: RHTO_00025 (M7WY92)
  2 L-glutamate + NAD(+) = L-glutamine + 2-oxoglutarate + NADH + H(+) [RHEA:13753]
